EMBL GEMs Ruegeria mobilis F1926: Nucleotide Salvage Pathway
Organism: Ruegeria mobilis F1926
102 reactions and 66 genes.
The model file names no subsystems; reactions are grouped by the subsystem or pathway that their identifiers have in BiGG, VMH, KEGG or MetaCyc, so a group may be only a fragment of its pathway.

reaction | equation | compartment | EC | gene rule | PMID
2',3'-cyclic-nucleotide phosphodiesterase (UMP) (periplasm) | 2',3'-Cyclic UMP + H2O => 3'-UMP + H+ | periplasm | 3.1.4.16 | K529_RS08205 [WP_005608672_1] or K529_RS18265 [WP_005615808_1] | -
3'-nucleotidase (UMP) (periplasm) | 3'-UMP + H2O => Phosphate + Uridine | periplasm | 3.1.3.6 | K529_RS08205 [WP_005608672_1] or K529_RS18265 [WP_005615808_1] | -
2',3'-cyclic-nucleotide phosphodiesterase (CMP) (periplasm) | 2',3'-Cyclic CMP + H2O => 3'-cmp + H+ | periplasm | 3.1.4.16 | K529_RS08205 [WP_005608672_1] or K529_RS18265 [WP_005615808_1] | -
3'-nucleotidase (CMP) (periplasm) | 3'-cmp + H2O => Cytidine + Phosphate | periplasm | 3.1.3.6 | K529_RS08205 [WP_005608672_1] or K529_RS18265 [WP_005615808_1] | -
2',3'-cyclic-nucleotide phosphodiesterase (AMP) (periplasm) | 2',3'-Cyclic AMP + H2O => 3'-AMP + H+ | periplasm | 3.1.4.16 | K529_RS08205 [WP_005608672_1] or K529_RS18265 [WP_005615808_1] | -
3'-nucleotidase (AMP) (periplasm) | 3'-AMP + H2O => Adenosine + Phosphate | periplasm | 3.1.3.6 | K529_RS08205 [WP_005608672_1] or K529_RS18265 [WP_005615808_1] | -
2',3'-cyclic-nucleotide phosphodiesterase (GMP) (periplasm) | 2',3'-Cyclic GMP + H2O => 3'-GMP + H+ | periplasm | 3.1.4.16 | K529_RS08205 [WP_005608672_1] or K529_RS18265 [WP_005615808_1] | -
3'-nucleotidase (GMP) (periplasm) | 3'-GMP + H2O => Guanosine + Phosphate | periplasm | 3.1.3.6 | K529_RS08205 [WP_005608672_1] or K529_RS18265 [WP_005615808_1] | -
Adenylate kinase | AMP + ATP <=> 2 ADP | cytosol | 2.7.4.3 | K529_RS01115 [WP_005621812_1] or K529_RS06130 [WP_005622596_1] | -
Adentylate kinase (GTP) | AMP + GTP <=> ADP + GDP | cytosol | 2.7.4.4 | K529_RS01115 [WP_005621812_1] or K529_RS06130 [WP_005622596_1] | -
Adenylate cyclase | ATP => CAMP + Diphosphate | cytosol | 4.6.1.1 | K529_RS10310 [WP_005616520_1] or K529_RS12035 [WP_040641696_1] or K529_RS12860 [WP_046002754_1] | -
3',5'-cyclic-nucleotide phosphodiesterase | CAMP + H2O => AMP + H+ | cytosol | 3.1.4.53 | K529_RS18755 [WP_005610379_1] or K529_RS18250 [WP_005615803_1] or K529_RS21650 [WP_005630632_1] | -
AMP nucleosidase | AMP + H2O => Adenine + Alpha-D-Ribose 5-phosphate | cytosol | 3.2.2.4 | K529_RS13745 [WP_005618397_1] | -
Adenine deaminase | Adenine + H+ + H2O => Hypoxanthine + Ammonium | cytosol | 3.5.4.2 | K529_RS09420 [WP_005617180_1] or ade [WP_046002079_1] | -
Hypoxanthine dehydrogenase | H2O + Hypoxanthine + NAD+ => H+ + NADH + Xanthine | cytosol | 1.17.1.4 | K529_RS05345 [WP_005611812_1] or K529_RS06415 [WP_005638847_1] or (xdhA [WP_046002052_1] and xdhB [WP_046002053_1]) | -
Purine-nucleoside phosphorylase (Xanthosine) | Phosphate + Xanthosine <=> Alpha-D-Ribose 1-phosphate + Xanthine | cytosol | 2.4.2.1 | deoD [WP_005634753_1] | -
Purine-nucleoside phosphorylase (Adenosine) | Adenosine + Phosphate <=> Adenine + Alpha-D-Ribose 1-phosphate | cytosol | 2.4.2.1 | deoD [WP_005634753_1] | -
Adenine phosphoribosyltransferase | Adenine + 5-Phospho-alpha-D-ribose 1-diphosphate => AMP + Diphosphate | cytosol | 2.4.2.8 | K529_RS11070 [WP_005619769_1] | -
Purine-nucleoside phosphorylase (Deoxyadenosine) | Deoxyadenosine + Phosphate <=> 2-Deoxy-D-ribose 1-phosphate + Adenine | cytosol | 2.4.2.1 | deoD [WP_005634753_1] | -
Deoxyuridine phosphorylase | Deoxyuridine + Phosphate <=> 2-Deoxy-D-ribose 1-phosphate + Uracil | cytosol | 2.4.2.4 | deoD [WP_005634753_1] or K529_RS05685 [WP_046002174_1] | -
Purine-nucleoside phosphorylase (Deoxyguanosine) | Deoxyguanosine + Phosphate <=> 2-Deoxy-D-ribose 1-phosphate + Guanine | cytosol | 2.4.2.4 | deoD [WP_005634753_1] | -
Purine-nucleoside phosphorylase (Deoxyinosine) | Deoxyinosine + Phosphate <=> 2-Deoxy-D-ribose 1-phosphate + Hypoxanthine | cytosol | 2.4.2.4 | deoD [WP_005634753_1] | -
Thymidine phosphorylase | Phosphate + Thymidine <=> 2-Deoxy-D-ribose 1-phosphate + Thymine | cytosol | 2.4.2.4 | K529_RS05685 [WP_046002174_1] | -
Hypoxanthine phosphoribosyltransferase (Hypoxanthine) | Hypoxanthine + 5-Phospho-alpha-D-ribose 1-diphosphate => IMP + Diphosphate | cytosol | 2.4.2.8 | hpt [WP_005611621_1] or gpt [WP_009179332_1] | -
5'-nucleotidase (IMP) | H2O + IMP => Inosine + Phosphate | cytosol | 3.1.3.5 | surE [WP_005665157_1] | -
Inosine hydrolase | H2O + Inosine => Hypoxanthine + D-Ribose | cytosol | 3.2.2.8 | K529_RS18020 [WP_005620478_1] or K529_RS08720 [WP_005637451_1] | -
Purine-nucleoside phosphorylase (Inosine) | Inosine + Phosphate <=> Hypoxanthine + Alpha-D-Ribose 1-phosphate | cytosol | 2.4.2.15 | deoD [WP_005634753_1] | -
Purine-nucleoside phosphorylase (Guanosine) | Guanosine + Phosphate <=> Guanine + Alpha-D-Ribose 1-phosphate | cytosol | 2.4.2.15 | deoD [WP_005634753_1] | -
Guanine deaminase | Guanine + H+ + H2O => Ammonium + Xanthine | cytosol | 3.5.4.3 | guaD [WP_046002587_1] or guaD [WP_046002800_1] | -
Xanthine dehydrogenase | H2O + NAD+ + Xanthine => H+ + NADH + Urate | cytosol | 1.17.1.4 | K529_RS05345 [WP_005611812_1] or K529_RS06415 [WP_005638847_1] or (xdhA [WP_046002052_1] and xdhB [WP_046002053_1]) | -
Xanthine phosphoribosyltransferase | 5-Phospho-alpha-D-ribose 1-diphosphate + Xanthine => Diphosphate + Xanthosine 5'-phosphate | cytosol | 2.4.2.8 | gpt [WP_009179332_1] | -
5'-nucleotidase (XMP) | H2O + Xanthosine 5'-phosphate => Phosphate + Xanthosine | cytosol | 3.1.3.5 | K529_RS08205 [WP_005608672_1] or surE [WP_005665157_1] | -
Xanthosine hydrolase | H2O + Xanthosine => D-Ribose + Xanthine | cytosol | 3.2.2.1 | K529_RS18020 [WP_005620478_1] or K529_RS08720 [WP_005637451_1] | -
Guanine phosphoribosyltransferase | Guanine + 5-Phospho-alpha-D-ribose 1-diphosphate => GMP + Diphosphate | cytosol | 2.4.2.8 | hpt [WP_005611621_1] or K529_RS11070 [WP_005619769_1] or gpt [WP_009179332_1] | -
Guanylate kinase (GMP:ATP) | ATP + GMP <=> ADP + GDP | cytosol | 2.7.4.8 | gmk [WP_005615620_1] | -
5'-nucleotidase (GMP) | GMP + H2O => Guanosine + Phosphate | cytosol | 3.1.3.5 | K529_RS08205 [WP_005608672_1] or surE [WP_005665157_1] | -
Uracil phosphoribosyltransferase | 5-Phospho-alpha-D-ribose 1-diphosphate + Uracil => Diphosphate + UMP | cytosol | 2.4.2.9 | upp [WP_005651217_1] | -
5'-nucleotidase (UMP) | H2O + UMP => Phosphate + Uridine | cytosol | 3.1.3.5 | K529_RS08205 [WP_005608672_1] or K529_RS12165 [WP_005629958_1] or surE [WP_005665157_1] or WP_046002344.1 | -
Uridine kinase  ATPUridine | ATP + Uridine => ADP + H+ + UMP | cytosol | 2.7.1.48 | K529_RS15690 [WP_005613164_1] | -
UMP kinase | ATP + UMP <=> ADP + UDP | cytosol | 2.7.4.4 | cmk [WP_005628951_1] or pyrH [WP_040642010_1] | -
Uridine kinase (GTP:Uridine) | GTP + Uridine => GDP + H+ + UMP | cytosol | 2.7.1.48 | K529_RS15690 [WP_005613164_1] | -
ATP amine hydrolysis (spontaneous) | ATP + H+ + H2O => ITP + Ammonium | cytosol | 3.5.4.18 | none (spontaneous) | -
Adentylate kinase (ITP) | AMP + ITP <=> ADP + IDP | cytosol | - | K529_RS01115 [WP_005621812_1] or K529_RS06130 [WP_005622596_1] | -
Nucleoside triphosphate pyrophosphorylase (itp) | H2O + ITP => H+ + IMP + Diphosphate | cytosol | 3.6.1.8 | rdgB [WP_005616151_1] | -
Cytosine deaminase | Cytosine + H+ + H2O => Ammonium + Uracil | cytosol | 3.5.4.1 | K529_RS21830 [WP_005662675_1] or K529_RS04465 [WP_046002733_1] | -
Cytidylate kinase (CMP) | ATP + CMP <=> ADP + CDP | cytosol | 2.7.4.25 | cmk [WP_005628951_1] or pyrH [WP_040642010_1] | -
Nucleoside-diphosphate kinase (ATP:CDP) | ATP + CDP <=> ADP + CTP | cytosol | 2.7.4.6 | ndk [WP_005616290_1] or K529_RS01115 [WP_005621812_1] or K529_RS06130 [WP_005622596_1] | -
Nucleoside triphosphate pyrophosphorylase (ctp) | CTP + H2O => CMP + H+ + Diphosphate | cytosol | 3.6.1.8 | mutT [WP_005607784_1] or K529_RS20425 [WP_005623785_1] or mazG [WP_040643039_1] | -
Ribonucleoside-diphosphate reductase (CDP) | CDP + Reduced thioredoxin => DCDP + H2O + Oxidized thioredoxin | cytosol | 1.17.4.1 | trxA [WP_005616100_1] or K529_RS00325 [WP_005617160_1] or K529_RS07620 [WP_005623588_1] or (nrdF [WP_005619292_1] and nrdE [WP_040642121_1]) | -
Cytidylate kinase (dCMP) | ATP + DCMP <=> ADP + DCDP | cytosol | 2.7.4.25 | cmk [WP_005628951_1] or pyrH [WP_040642010_1] | -
Nucleoside-diphosphate kinase (ATP:dCDP) | ATP + DCDP <=> ADP + DCTP | cytosol | 2.7.4.6 | ndk [WP_005616290_1] or K529_RS01115 [WP_005621812_1] or K529_RS06130 [WP_005622596_1] | -
Nucleoside triphosphate pyrophosphorylase (dctp) | DCTP + H2O => DCMP + H+ + Diphosphate | cytosol | 3.6.1.65 | mutT [WP_005607784_1] or K529_RS20425 [WP_005623785_1] or mazG [WP_040643039_1] | -
5'-nucleotidase (dCMP) | DCMP + H2O => Deoxycytidine + Phosphate | cytosol | 3.1.3.89 | K529_RS08205 [WP_005608672_1] or surE [WP_005665157_1] | -
Deoxycytidine deaminase | Deoxycytidine + H+ + H2O => Deoxyuridine + Ammonium | cytosol | 3.5.4.5 | K529_RS05680 [WP_005653388_1] | -
Deoxyuridine kinase (ATP:Deoxyuridine) | ATP + Deoxyuridine => ADP + DUMP + H+ | cytosol | 2.7.1.21 | K529_RS10250 [WP_005616495_1] | -
5'-nucleotidase (dUMP) | DUMP + H2O => Deoxyuridine + Phosphate | cytosol | 3.1.3.89 | K529_RS08205 [WP_005608672_1] or K529_RS12165 [WP_005629958_1] or surE [WP_005665157_1] or WP_046002344.1 | -
Thymidylate synthase | DUMP + 5,10-Methylenetetrahydrofolate => 7,8-Dihydrofolate + DTMP | cytosol | 2.1.1.45 | K529_RS21295 [WP_005640095_1] or K529_RS05720 [WP_005645571_1] | -
DTMP kinase | ATP + DTMP <=> ADP + DTDP | cytosol | 2.7.4.9 | tmk [WP_005644292_1] | -
Nucleoside-diphosphate kinase (ATP:dTDP) | ATP + DTDP <=> ADP + DTTP | cytosol | 2.7.4.6 | ndk [WP_005616290_1] or K529_RS01115 [WP_005621812_1] or K529_RS06130 [WP_005622596_1] | -
Nucleoside triphosphate pyrophosphorylase (dttp) | DTTP + H2O => DTMP + H+ + Diphosphate | cytosol | 3.6.1.19 | mazG [WP_040643039_1] | -
5'-nucleotidase (dTMP) | DTMP + H2O => Phosphate + Thymidine | cytosol | 3.1.3.89 | K529_RS08205 [WP_005608672_1] or K529_RS12165 [WP_005629958_1] or surE [WP_005665157_1] or WP_046002344.1 | -
Thymidine kinase (ATP:thymidine) | ATP + Thymidine => ADP + DTMP + H+ | cytosol | 2.7.1.21 | K529_RS10250 [WP_005616495_1] | -
Uridylate kinase (dUMP) | ATP + DUMP <=> ADP + DUDP | cytosol | 2.7.4.9 | pyrH [WP_040642010_1] | -
Nucleoside-diphosphate kinase (ATP:dUDP) | ATP + DUDP <=> ADP + DUTP | cytosol | 2.7.4.6 | ndk [WP_005616290_1] or K529_RS01115 [WP_005621812_1] or K529_RS06130 [WP_005622596_1] | -
DUTP diphosphatase | DUTP + H2O => DUMP + H+ + Diphosphate | cytosol | 3.6.1.23 | dut [WP_005623178_1] | -
Ribonucleoside-diphosphate reductase (CDP) (glutaredoxin) | CDP + Glutaredoxin (reduced) => DCDP + Glutaredoxin (oxidized) + H2O | cytosol | - | grxC [WP_005618799_1] and nrdF [WP_005619292_1] and nrdE [WP_040642121_1] | -
Diguanylate cyclase | 2 GTP => 2 Diphosphate + Cyclic diguanosine monophosphate | cytosol | - | WP_005608674.1 or K529_RS08225 [WP_005608680_1] or K529_RS18250 [WP_005615803_1] or K529_RS19180 [WP_005623993_1] or K529_RS19185 [WP_005623996_1] or WP_005624005.1 or K529_RS02995 [WP_005658416_1] or K529_RS14710 [WP_009177873_1] or K529_RS13450 [WP_046002063_1] | -
GTP diphosphohydrolase | GTP + 2 H2O => GMP + 2 H+ + 2 Phosphate | cytosol | 3.6.1.5 | K529_RS12330 [WP_005615032_1] | -
GTP amine hydrolysis (spontaneous) | GTP + H+ + H2O => Ammonium + XTP | cytosol | - | none (spontaneous) | -
Nucleoside triphosphate pyrophosphorylase (xtp) | H2O + XTP => H+ + Diphosphate + Xanthosine 5'-phosphate | cytosol | 3.6.1.66 | rdgB [WP_005616151_1] | -
Linear diguanylate phosphodiesterase | H2O + 5-Phosphoguanylyl(3->5)guanosine => 2 GMP + H+ | cytosol | - | - | -
Nucleoside-diphosphate kinase (ATP:GDP) | ATP + GDP <=> ADP + GTP | cytosol | 2.7.4.6 | ndk [WP_005616290_1] or K529_RS01115 [WP_005621812_1] or K529_RS06130 [WP_005622596_1] | -
Nucleoside-diphosphate kinase (ATP:UDP) | ATP + UDP <=> ADP + UTP | cytosol | 2.7.4.6 | ndk [WP_005616290_1] or K529_RS01115 [WP_005621812_1] or K529_RS06130 [WP_005622596_1] | -
Nucleoside triphosphate pyrophosphorylase (utp) | H2O + UTP => H+ + Diphosphate + UMP | cytosol | 3.6.1.8 | mazG [WP_040643039_1] | -
Nicotinate-nucleotide adenylyltransferase | ATP + H+ + Nicotinate D-ribonucleotide <=> Deamino-NAD+ + Diphosphate | cytosol | 2.7.7.18 | K529_RS02565 [WP_080929641_1] | -
5'-nucleotidase (CMP) | CMP + H2O => Cytidine + Phosphate | cytosol | 3.1.3.91 | K529_RS08205 [WP_005608672_1] or surE [WP_005665157_1] | -
Cytidine deaminase | Cytidine + H+ + H2O => Ammonium + Uridine | cytosol | 3.5.4.5 | K529_RS05680 [WP_005653388_1] | -
ATP:cytidine 5'-phosphotransferase | ATP + Cytidine => ADP + CMP + H+ | cytosol | 2.7.1.48 | K529_RS15690 [WP_005613164_1] | -
Cytidine kinase (GTP) | Cytidine + GTP => CMP + GDP + H+ | cytosol | 2.7.1.48 | K529_RS15690 [WP_005613164_1] | -
5'-nucleotidase (AMP) | AMP + H2O => Adenosine + Phosphate | cytosol | 3.1.3.5 | K529_RS08205 [WP_005608672_1] or surE [WP_005665157_1] | -
Adenosine kinase | Adenosine + ATP => ADP + AMP + H+ | cytosol | 2.7.1.74 | K529_RS01115 [WP_005621812_1] or K529_RS06130 [WP_005622596_1] | -
Nucleoside triphosphate pyrophosphorylase (gtp) | GTP + H2O => GMP + H+ + Diphosphate | cytosol | 3.6.1.8 | mutT [WP_005607784_1] or K529_RS00715 [WP_005648641_1] or mazG [WP_040643039_1] | -
Nucleoside triphosphate pyrophosphorylase (atp) | ATP + H2O => AMP + H+ + Diphosphate | cytosol | 3.6.1.8 | mazG [WP_040643039_1] | -
Ribonucleoside-diphosphate reductase (ADP) | ADP + Reduced thioredoxin => DADP + H2O + Oxidized thioredoxin | cytosol | 1.17.4.1 | trxA [WP_005616100_1] or K529_RS00325 [WP_005617160_1] or K529_RS07620 [WP_005623588_1] | -
Deoxyadenylate kinase | ATP + DAMP <=> ADP + DADP | cytosol | 2.7.4.3 | K529_RS14730 [WP_005618777_1] or K529_RS01115 [WP_005621812_1] or K529_RS06130 [WP_005622596_1] | -
Nucleoside-diphosphate kinase (ATP:dADP) | ATP + DADP <=> ADP + DATP | cytosol | 2.7.4.6 | ndk [WP_005616290_1] or K529_RS01115 [WP_005621812_1] or K529_RS06130 [WP_005622596_1] | -
DATP amine hydrolysis (spontaneous) | DATP + H+ + H2O => DITP + Ammonium | cytosol | - | none (spontaneous) | -
Nucleoside triphosphate pyrophosphorylase (ditp) | DITP + H2O => DIMP + H+ + Diphosphate | cytosol | 3.6.1.66 | rdgB [WP_005616151_1] | -
5'-nucleotidase (dIMP) | DIMP + H2O => Deoxyinosine + Phosphate | cytosol | - | surE [WP_005665157_1] | -
Nucleoside triphosphate pyrophosphorylase (datp) | DATP + H2O => DAMP + H+ + Diphosphate | cytosol | 3.6.1.19 | mazG [WP_040643039_1] | -
5'-nucleotidase (dAMP) | DAMP + H2O => Deoxyadenosine + Phosphate | cytosol | 3.1.3.89 | K529_RS08205 [WP_005608672_1] or surE [WP_005665157_1] | -
Ribonucleoside-diphosphate reductase (ADP) (glutaredoxin) | ADP + Glutaredoxin (reduced) => DADP + Glutaredoxin (oxidized) + H2O | cytosol | - | grxC [WP_005618799_1] and nrdF [WP_005619292_1] and nrdE [WP_040642121_1] | -
Ribonucleoside-diphosphate reductase (GDP) | GDP + Reduced thioredoxin => DGDP + H2O + Oxidized thioredoxin | cytosol | 1.17.4.1 | trxA [WP_005616100_1] or K529_RS00325 [WP_005617160_1] or K529_RS07620 [WP_005623588_1] or (nrdF [WP_005619292_1] and nrdE [WP_040642121_1]) | -
Deoxyguanylate kinase (dGMP:ATP) | ATP + DGMP <=> ADP + DGDP | cytosol | 2.7.4.8 | gmk [WP_005615620_1] | -
Nucleoside-diphosphate kinase (ATP:dGDP) | ATP + DGDP <=> ADP + DGTP | cytosol | 2.7.4.6 | ndk [WP_005616290_1] or K529_RS01115 [WP_005621812_1] or K529_RS06130 [WP_005622596_1] | -
Nucleoside triphosphate pyrophosphorylase (dgtp) | DGTP + H2O => DGMP + H+ + Diphosphate | cytosol | 3.6.1.19 | mutT [WP_005607784_1] or K529_RS00715 [WP_005648641_1] or mazG [WP_040643039_1] | -
5'-nucleotidase (dGMP) | DGMP + H2O => Deoxyguanosine + Phosphate | cytosol | 3.1.3.89 | K529_RS08205 [WP_005608672_1] or surE [WP_005665157_1] | -
Nucleoside triphosphate tripolyhydrolase | DGTP + H2O => Deoxyguanosine + Inorganic triphosphate | cytosol | 3.1.5.1 | K529_RS08890 [WP_005609684_1] or dgt [WP_005679863_1] | -
Ribonucleoside-diphosphate reductase (GDP) (glutaredoxin) | GDP + Glutaredoxin (reduced) => DGDP + Glutaredoxin (oxidized) + H2O | cytosol | - | grxC [WP_005618799_1] and nrdF [WP_005619292_1] and nrdE [WP_040642121_1] | -
Ribonucleoside-diphosphate reductase (UDP) | Reduced thioredoxin + UDP => DUDP + H2O + Oxidized thioredoxin | cytosol | 1.17.4.1 | trxA [WP_005616100_1] or K529_RS00325 [WP_005617160_1] or K529_RS07620 [WP_005623588_1] | -
Ribonucleoside-diphosphate reductase (UDP) (glutaredoxin) | Glutaredoxin (reduced) + UDP => DUDP + Glutaredoxin (oxidized) + H2O | cytosol | - | grxC [WP_005618799_1] and nrdF [WP_005619292_1] and nrdE [WP_040642121_1] | -
Ribonucleoside-triphosphate reductase (GTP) (flavodoxin) | GTP + Flavodoxin (reduced) - obsolete => DGTP + H2O + Flavodoxin (oxidized) - obsolete | cytosol | - | - | -

Genes: K529_RS08205, K529_RS18265, K529_RS09420, ade, K529_RS01115, K529_RS06130, K529_RS10310, K529_RS12035, K529_RS12860, K529_RS11070, K529_RS13745, K529_RS21830, K529_RS04465, K529_RS05680, K529_RS15690, cmk, pyrH, K529_RS14730, gmk, WP_005608674.1, K529_RS08225, K529_RS18250, K529_RS19180, K529_RS19185, WP_005624005.1, K529_RS02995, K529_RS14710, K529_RS13450, tmk, K529_RS10250, deoD, K529_RS05685, dut, K529_RS12330, guaD, hpt, gpt, K529_RS05345, K529_RS06415, xdhA, xdhB, K529_RS18020, K529_RS08720, ndk, K529_RS02565, K529_RS12165, surE, WP_046002344.1, mutT, K529_RS00715, mazG, rdgB, K529_RS20425, K529_RS08890, dgt, K529_RS18755, K529_RS21650, trxA, K529_RS00325, K529_RS07620, grxC, nrdF, nrdE, K529_RS21295, K529_RS05720, upp